Lipid IV(A) biosynthesis in Thiocapsa rosea

Class: Glycolipid biosynthesis. Proteins placed by automatic annotation (unreviewed entries).

Sub-pathway: lipid IV(A) from (3R)-3-hydroxytetradecanoyl-[acyl-carrier-protein] and UDP-N-acetyl-alpha-D-glucosamine
Step 1 of 6: acyl-[acyl-carrier-protein]--UDP-N-acetylglucosamine O-acyltransferase (EC 2.3.1.129). Genes: lpxA (BDD21_4422, A0A495VBV1)
  a (3R)-hydroxyacyl-[ACP] + UDP-N-acetyl-alpha-D-glucosamine = a UDP-3-O-[(3R)-3-hydroxyacyl]-N-acetyl-alpha-D-glucosamine + holo-[ACP] [RHEA:67812]
Step 2 of 6: UDP-3-O-acyl-N-acetylglucosamine deacetylase (EC 3.5.1.108). Genes: lpxC (BDD21_0797, A0A495V201)
  a UDP-3-O-[(3R)-3-hydroxyacyl]-N-acetyl-alpha-D-glucosamine + H2O = a UDP-3-O-[(3R)-3-hydroxyacyl]-alpha-D-glucosamine + acetate [RHEA:67816]
Step 4 of 6: UDP-2,3-diacylglucosamine diphosphatase (EC 3.6.1.54). Genes: lpxH (BDD21_2602, A0A495V9P8)
  UDP-2-N,3-O-bis[(3R)-3-hydroxytetradecanoyl]-alpha-D-glucosamine + H2O = 2-N,3-O-bis[(3R)-3-hydroxytetradecanoyl]-alpha-D-glucosaminyl 1-phosphate + UMP + 2 H(+) [RHEA:25213]
Step 6 of 6: tetraacyldisaccharide 4'-kinase (EC 2.7.1.130). Genes: lpxK (BDD21_0266, A0A495V0V7)
  a lipid A disaccharide + ATP = a lipid IVA + ADP + H(+) [RHEA:67840]
